Organism: Oryza sativa ssp. japonica
Source: MapMan bin assignment (PLAZA 5.0)

Genes assigned to this bin (3):
- LOC4350517 (protein transport protein SEC24 B)
- LOC4334998 (protein transport protein SEC24 A)
- LOC4352115 (protein transport protein SEC24 B)

MapMan bin: Vesicle trafficking > ER export trafficking > Coat protein II (COPII) coatomer machinery > coat protein complex > Sec23/24 cargo adaptor subcomplex > component Sec24
Identifier: 22.1.1.1.3.2
Parent bin: Vesicle trafficking > ER export trafficking > Coat protein II (COPII) coatomer machinery > coat protein complex > Sec23/24 cargo adaptor subcomplex
